Toluene degradation - Alcaligenes sp. NLF5-7
KEGG pathway alcn00623
Organism: Alcaligenes sp. NLF5-7 (Prokaryotes > Bacteria > Betaproteobacteria > Alcaligenes)
Genes are placed on KEGG's reference pathway by orthology. The organism may not use every step.
Only part of this genome's gene assignments is listed here.
Class: Metabolism > Xenobiotics biodegradation and metabolism

Reactions:
* 4-Cresol => 4-Hydroxybenzaldehyde. 4-Cresol + 4 Oxidized azurin + H2O <=> 4-Hydroxybenzaldehyde + 4 Reduced azurin + 4 H+ (R02675, EC 1.17.9.1). Catalysed by 4-cresol dehydrogenase (hydroxylating) cytochrome subunit: MID00_01210.
* 4-Methylcatechol => 3-Methyl-cis,cis-hexadienedioate. 4-Methylcatechol + Oxygen <=> 3-Methyl-cis,cis-hexadienedioate (R05299, EC 1.13.11.1). Catalysed by catechol 1,2-dioxygenase: catA (MID00_19115).
* 2,4-Dimethylphenol => 4-Hydroxy-3-methylbenzaldehyde. 2,4-Dimethylphenol + 4 Oxidized azurin + H2O <=> 4-Hydroxy-3-methylbenzaldehyde + 4 Reduced azurin + 4 H+ (R11194, EC 1.17.9.1). Catalysed by 4-cresol dehydrogenase (hydroxylating) cytochrome subunit: MID00_01210.
